Pathway: Folate transport and metabolism - Glutamicibacter sp. ZJUTW
KEGG pathway glu04981
Organism: Glutamicibacter sp. ZJUTW (Prokaryotes > Bacteria > Actinomycetota > Glutamicibacter)
Genes are placed on KEGG's reference pathway by orthology. The organism may not use every step.
Class: Organismal Systems > Digestive system

## Genes
- F0M17_11225: 5-formyltetrahydrofolate cyclo-ligase [K01934; EC 6.3.3.2]
- F0M17_11735: dihydrofolate reductase [K00287; EC 1.5.1.3]
- F0M17_12850: serine hydroxymethyltransferase [K00600; EC 2.1.2.1]
- F0M17_13365: serine hydroxymethyltransferase [K00600; EC 2.1.2.1]
- F0M17_11730: thymidylate synthase [K00560; EC 2.1.1.45]
